Fatty acid biosynthesis in Fervidicella metallireducens AeB

Class: Lipid metabolism. Proteins placed by automatic annotation (unreviewed entries).

Member: beta-ketoacyl-[acyl-carrier-protein] synthase III (EC 2.3.1.180); branched-chain beta-ketoacyl-[acyl-carrier-protein] synthase (EC 2.3.1.300). Genes: fabH (Q428_03240, A0A017RY12)
  malonyl-[ACP] + acetyl-CoA + H(+) = 3-oxobutanoyl-[ACP] + CO2 + CoA [RHEA:12080]
  2-methylpropanoyl-CoA + malonyl-[ACP] + H(+) = 4-methyl-3-oxopentanoyl-[ACP] + CO2 + CoA [RHEA:42268]
  3-methylbutanoyl-CoA + malonyl-[ACP] + H(+) = 5-methyl-3-oxohexanoyl-[ACP] + CO2 + CoA [RHEA:42272]
  (2S)-2-methylbutanoyl-CoA + malonyl-[ACP] + H(+) = (4S)-4-methyl-3-oxohexanoyl-[ACP] + CO2 + CoA [RHEA:42276]
Member: 3-oxoacyl-[acyl-carrier-protein] reductase (EC 1.1.1.100). Genes: Q428_03255 (A0A017RX88)
  a (3R)-hydroxyacyl-[ACP] + NADP(+) = a 3-oxoacyl-[ACP] + NADPH + H(+) [RHEA:17397]
Member: beta-ketoacyl-[acyl-carrier-protein] synthase I (EC 2.3.1.41); beta-ketoacyl-[acyl-carrier-protein] synthase II (EC 2.3.1.179). Genes: Q428_03265 (A0A017RY16)
  a fatty acyl-[ACP] + malonyl-[ACP] + H(+) = a 3-oxoacyl-[ACP] + holo-[ACP] + CO2 [RHEA:22836]
  (9Z)-hexadecenoyl-[ACP] + malonyl-[ACP] + H(+) = 3-oxo-(11Z)-octadecenoyl-[ACP] + holo-[ACP] + CO2 [RHEA:55040]
Other members. Genes: acpP (Q428_03260, A0A017RWZ8), Q428_05340 (A0A017RX02)
